Amino acid metabolism > biosynthesis > glutamate family > glutamate-derived amino acids > arginine > ornithine carbamoyltransferase
Coffea canephora, MapMan bin assignment (PLAZA 5.0)

Identifier: 4.1.1.1.2.2
Parent bin: Amino acid metabolism > biosynthesis > glutamate family > glutamate-derived amino acids > arginine

Genes assigned to this bin (1):
- Cc01_g07560
